A KEGG organism pathway
Organism: Adhaeribacter radiodurans (Prokaryotes > Bacteria > Bacteroidota > Adhaeribacter)
The steps and any description are KEGG's general ones. This genome's genes are matched to them by orthology.

[Reactions]
  L-Glutamate => L-Glutamyl 5-phosphate. ATP + L-Glutamate <=> ADP + L-Glutamyl 5-phosphate (R00239, EC 2.7.2.11). Catalysed by glutamate 5-kinase: proB (HUW48_23690).
  L-Glutamyl 5-phosphate => L-Glutamate 5-semialdehyde. L-Glutamate 5-semialdehyde + Orthophosphate + NADP+ <=> L-Glutamyl 5-phosphate + NADPH + H+ (R03313, EC 1.2.1.41). Catalysed by glutamate-5-semialdehyde dehydrogenase: HUW48_23695.

The pathway described above: Carbapenem biosynthesis - Adhaeribacter radiodurans
KEGG pathway add00332
Class: Metabolism > Biosynthesis of other secondary metabolites
